One subsystem of EMBL GEMs Sphaerobacter thermophilus DSM 20745, a genome-scale metabolic model of Sphaerobacter thermophilus DSM 20745: 4 reactions and 5 genes.
The model file names no subsystems; reactions are grouped by the subsystem or pathway that their identifiers have in BiGG, VMH, KEGG or MetaCyc, so a group may be only a fragment of its pathway.

- Dihydroxyacetone phosphate -> Methylglyoxal + Phosphate in the cytosol. Methylglyoxal synthase (EC 4.2.3.3), encoded by WP_083776044.1 (can also be spontaneous).
- H+ + Methylglyoxal + NADPH -> Acetol + NADP+ in the cytosol. Aldose reductase (methylglyoxal) (EC 1.1.1.-), encoded by WP_012872015.1 or WP_012873904.1.
- Reduced glutathione + Methylglyoxal -> (R)-S-Lactoylglutathione in the cytosol. Lactoylglutathione lyase (EC 4.4.1.5), encoded by WP_012873342.1.
- H2O + (R)-S-Lactoylglutathione -> Reduced glutathione + H+ + D-Lactate in the cytosol. Hydroxyacylglutathione hydrolase (EC 3.1.2.6), encoded by WP_012872606.1.

Subsystem: Methylglyoxal Metabolism